# Carbon fixation pathways in prokaryotes - Spiroplasma monobiae
KEGG pathway smoo00720
Organism: Spiroplasma monobiae (Prokaryotes > Bacteria > Mycoplasmatota > Spiroplasma)
Projected from a reference pathway through KEGG orthologs, so not all of it need apply to this organism.
Only part of this genome's gene assignments is listed here.
Class: Metabolism > Energy metabolism

Phosphate acetyltransferase-acetate kinase pathway, acetyl-CoA => acetate (module M00579, complete in this genome):
1) Acetyl-CoA <=> Acetyl phosphate. Acetyl-CoA + Orthophosphate <=> CoA + Acetyl phosphate (R00230, EC 2.3.1.8). Catalysed by phosphate acetyltransferase: eutD (SMONO_v1c01270).
2) Acetyl phosphate <=> Acetate. ATP + Acetate <=> ADP + Acetyl phosphate (R00315, EC 2.7.2.1). Catalysed by acetate kinase: ackA (SMONO_v1c01280).

Further reactions:
- Formate + Tetrahydrofolate => 10-Formyltetrahydrofolate. Tetrahydrofolate + Formate + ATP <=> ADP + Orthophosphate + 10-Formyltetrahydrofolate (R00943, EC 6.3.4.3). Catalysed by formate--tetrahydrofolate ligase: fhs (SMONO_v1c01480).
- 10-Formyltetrahydrofolate => 5,10-Methenyltetrahydrofolate. 5,10-Methenyltetrahydrofolate + H2O <=> 10-Formyltetrahydrofolate + H+ (R01655, EC 3.5.4.9). Catalysed by methylenetetrahydrofolate dehydrogenase (NADP+) / methenyltetrahydrofolate cyclohydrolase: folD (SMONO_v1c01470).
- 5,10-Methenyltetrahydrofolate => 5,10-Methylenetetrahydrofolate. 5,10-Methylenetetrahydrofolate + NADP+ <=> 5,10-Methenyltetrahydrofolate + NADPH (R01220, EC 1.5.1.5). Catalysed by methylenetetrahydrofolate dehydrogenase (NADP+) / methenyltetrahydrofolate cyclohydrolase: folD.

Modules complete in this genome:
- Phosphate acetyltransferase-acetate kinase pathway, acetyl-CoA => acetate (M00579)
